Organism: Solibacillus isronensis B3W22. Proteins placed by automatic annotation (unreviewed entries).

Sub-pathway: heme O from protoheme
Step 1 of 1: heme o synthase (EC 2.5.1.141). Genes: ctaB2 (B857_01112, K1L6Q3)
  heme b + (2E,6E)-farnesyl diphosphate + H2O = Fe(II)-heme o + diphosphate [RHEA:28070]

Pathway: heme O biosynthesis (porphyrin-containing compound metabolism) in Solibacillus isronensis B3W22.
